Organism: Arabidopsis thaliana
Source: MapMan bin assignment (PLAZA 5.0)

Genes assigned to this bin (3):
- CDKD1;1 (cyclin-dependent kinase D1;1)
- CAK4 (CDK-activating kinase 4)
- CDKD1;3 (cyclin-dependent kinase D1;3)

MapMan bin: DNA damage response > nucleotide excision repair (NER) > multi-functional TFIIh complex > CAK kinase module > cyclin-dependent kinase subunit
Identifier: 14.6.3.1.3
Parent bin: DNA damage response > nucleotide excision repair (NER) > multi-functional TFIIh complex > CAK kinase module
